IMP biosynthesis via salvage pathway in Aspergillus versicolor CBS 583.65

Class: Purine metabolism. Proteins placed by automatic annotation (unreviewed entries).

Other members. Genes: ASPVEDRAFT_143671 (A0A1L9Q3W6)
